Organism: Geobacillus genomosp. 3. Proteins placed by automatic annotation (unreviewed entries).

Sub-pathway: dimethylallyl diphosphate from (2E)-4-hydroxy-3-methylbutenyl diphosphate
Step 1 of 1: 4-hydroxy-3-methylbut-2-enyl diphosphate reductase (EC 1.17.7.4). Genes: ispH (M493_12850, S6A357)
  isopentenyl diphosphate + 2 oxidized [2Fe-2S]-[ferredoxin] + H2O = (2E)-4-hydroxy-3-methylbut-2-enyl diphosphate + 2 reduced [2Fe-2S]-[ferredoxin] + 2 H(+) [RHEA:24488]
  dimethylallyl diphosphate + 2 oxidized [2Fe-2S]-[ferredoxin] + H2O = (2E)-4-hydroxy-3-methylbut-2-enyl diphosphate + 2 reduced [2Fe-2S]-[ferredoxin] + 2 H(+) [RHEA:24825]

Pathway: dimethylallyl diphosphate biosynthesis (isoprenoid biosynthesis) in Geobacillus genomosp. 3.
